# Caffeine metabolism - Sordaria macrospora
KEGG pathway smp00232
Organism: Sordaria macrospora (Eukaryotes > Fungi > Ascomycetes > Sordariomycetes)
Projected from a reference pathway through KEGG orthologs, so not all of it need apply to this organism.
Class: Metabolism > Biosynthesis of other secondary metabolites

## Reactions
1-Methylxanthine => 1-Methyluric acid. 1-Methylxanthine + H2O + Oxygen <=> 1-Methyluric acid + Hydrogen peroxide (R07942, EC 1.17.3.2). Catalysed by xanthine dehydrogenase/oxidase: SMAC_04084.
1,3,7-Trimethyluric acid => 3,6,8-Trimethylallantoin. 1,3,7-Trimethyluric acid + Oxygen + 2 H2O <=> 3,6,8-Trimethylallantoin + CO2 + Hydrogen peroxide (R07981, EC 1.7.3.3). Catalysed by urate oxidase: SMAC_02127.
1,7-Dimethylxanthine => 1,7-Dimethyluric acid. 1,7-Dimethylxanthine + Oxygen + H2O <=> 1,7-Dimethyluric acid + Hydrogen peroxide (R07977, EC 1.17.3.2). Catalysed by xanthine dehydrogenase/oxidase: SMAC_04084.
Theobromine => 3,7-Dimethyluric acid. Theobromine + H2O + Oxygen <=> 3,7-Dimethyluric acid + Hydrogen peroxide (R07978, EC 1.17.3.2). Catalysed by xanthine dehydrogenase/oxidase: SMAC_04084.
7-Methylxanthine => 7-Methyluric acid. 7-Methylxanthine + Oxygen + H2O <=> 7-Methyluric acid + Hydrogen peroxide (R07979, EC 1.17.3.2). Catalysed by xanthine dehydrogenase/oxidase: SMAC_04084.
